Organism: Glycine max
Source: MapMan bin assignment (PLAZA 5.0)

Genes assigned to this bin (6):
Glyma.17G125600, LOC100500168, LOC100778997, LOC100783525, LOC100784554, LOC100816930

MapMan bin: Solute transport > carrier-mediated transport > APC superfamily > AAAP family > proline transporter (ProT)
Identifier: 24.2.3.4.3
Parent bin: Solute transport > carrier-mediated transport > APC superfamily > AAAP family
